Protoheme biosynthesis in Sphingobium herbicidovorans NBRC 16415

Class: Porphyrin-containing compound metabolism. Proteins placed by automatic annotation (unreviewed entries).

Sub-pathway: protoheme from protoporphyrin-IX
Step 1 of 1: protoporphyrin ferrochelatase (EC 4.98.1.1); coproporphyrin ferrochelatase (EC 4.99.1.9). Genes: hemH (BV98_001874, A0A086PBA2)
  heme b + 2 H(+) = protoporphyrin IX + Fe(2+) [RHEA:22584]
  Fe-coproporphyrin III + 2 H(+) = coproporphyrin III + Fe(2+) [RHEA:49572]
